Regulon: LOC103334008 targets
Species: Prunus mume
Database: PlantRegMap
Product: homeobox-leucine zipper protein ATHB-6-like
Method: promoter motif matches that lie in conserved elements or pass the FunTFBS conservation filter

Targets with a functional binding site (FunTFBS) (5):
LOC103320662, LOC103326876, LOC103343958, LOC103329155, LOC103327239

Targets with a motif in a conserved element (60):
LOC103318686 LOC103319126 LOC103319644 LOC103320300 LOC103320465 LOC103320531 LOC103320541 LOC103320567 LOC103321280 LOC103321866 LOC103322216 LOC103322689 LOC103322731 LOC103323154 LOC103323281 LOC103323429 LOC103323994 LOC103324338 LOC103324754 LOC103324848 LOC103325030 LOC103325180 LOC103329142 LOC103329395 LOC103330116
LOC103330230 LOC103330561 LOC103331438 LOC103331690 LOC103332531 LOC103332602 LOC103332674 LOC103332811 LOC103333518 LOC103333906 LOC103334253 LOC103335172 LOC103335351 LOC103336436 LOC103336486 LOC103336743 LOC103338477 LOC103338496 LOC103339459 LOC103339698 LOC103339756 LOC103339813 LOC103340435 LOC103340764 LOC103341216
LOC103342372 LOC103342645 LOC103342766 LOC103343609 LOC103343696 LOC107880922 LOC107881441 petA rpoC2 TRNAQ-UUG
